Pathway: Monobactam biosynthesis - Acholeplasma laidlawii
KEGG pathway acl00261
Organism: Acholeplasma laidlawii (Prokaryotes > Bacteria > Mycoplasmatota > Acholeplasma)
Projected from a reference pathway through KEGG orthologs, so not all of it need apply to this organism.
Class: Metabolism > Biosynthesis of other secondary metabolites

[Reactions]
- L-Aspartate => 4-Phospho-L-aspartate. ATP + L-Aspartate <=> ADP + 4-Phospho-L-aspartate (R00480, EC 2.7.2.4). Catalysed by aspartate kinase: lysC (ACL_0789).
- Pyruvate + L-Aspartate 4-semialdehyde => (2S,4S)-4-Hydroxy-2,3,4,5-tetrahydrodipicolinate. L-Aspartate 4-semialdehyde + Pyruvate <=> (2S,4S)-4-Hydroxy-2,3,4,5-tetrahydrodipicolinate + H2O (R10147, EC 4.3.3.7). Catalysed by 4-hydroxy-tetrahydrodipicolinate synthase: dapA (ACL_0787).
- (2S,4S)-4-Hydroxy-2,3,4,5-tetrahydrodipicolinate => 2,3,4,5-Tetrahydrodipicolinate. 2,3,4,5-Tetrahydrodipicolinate + NAD+ + H2O <=> (2S,4S)-4-Hydroxy-2,3,4,5-tetrahydrodipicolinate + NADH + H+ (R04198, EC 1.17.1.8). Catalysed by 4-hydroxy-tetrahydrodipicolinate reductase: dapB (ACL_0786).
- (2S,4S)-4-Hydroxy-2,3,4,5-tetrahydrodipicolinate => 2,3,4,5-Tetrahydrodipicolinate. 2,3,4,5-Tetrahydrodipicolinate + NADP+ + H2O <=> (2S,4S)-4-Hydroxy-2,3,4,5-tetrahydrodipicolinate + NADPH + H+ (R04199, EC 1.17.1.8). Catalysed by 4-hydroxy-tetrahydrodipicolinate reductase: dapB.

[Other genes on the map]
- asd (ACL_0788): aspartate-semialdehyde dehydrogenase [K00133; EC 1.2.1.11]
